# Protein biosynthesis > mRNA quality control > NMD Nonsense-Mediated Decay

Organism: Eucalyptus grandis
Source: MapMan bin assignment (PLAZA 5.0)

Protein biosynthesis > mRNA quality control > NMD Nonsense-Mediated Decay > eRF1-eRF3 aberrant mRNA detection complex (4):
LOC104422231 LOC104425818 LOC104419069 LOC104422000

Protein biosynthesis > mRNA quality control > NMD Nonsense-Mediated Decay > SMG1C protein kinase complex (3):
LOC104420534, LOC104421230, LOC104424279

Protein biosynthesis > mRNA quality control > NMD Nonsense-Mediated Decay > effector protein (UPF1) (1):
LOC104443591

Protein biosynthesis > mRNA quality control > NMD Nonsense-Mediated Decay > co-effector protein (UPF2) (1):
- LOC104454177 (regulator of nonsense transcripts UPF2)

Protein biosynthesis > mRNA quality control > NMD Nonsense-Mediated Decay > co-effector protein (UPF3) (1):
LOC104420011

Protein biosynthesis > mRNA quality control > NMD Nonsense-Mediated Decay > effector protein (SMG7) (2):
Eucgr.C04149, LOC104438483

Identifier: 17.3.2
Parent bin: Protein biosynthesis > mRNA quality control
Child terms with annotated genes: Protein biosynthesis > mRNA quality control > NMD Nonsense-Mediated Decay > eRF1-eRF3 aberrant mRNA detection complex (4); Protein biosynthesis > mRNA quality control > NMD Nonsense-Mediated Decay > SMG1C protein kinase complex (3); Protein biosynthesis > mRNA quality control > NMD Nonsense-Mediated Decay > effector protein (UPF1) (1); Protein biosynthesis > mRNA quality control > NMD Nonsense-Mediated Decay > co-effector protein (UPF2) (1); Protein biosynthesis > mRNA quality control > NMD Nonsense-Mediated Decay > co-effector protein (UPF3) (1); Protein biosynthesis > mRNA quality control > NMD Nonsense-Mediated Decay > effector protein (SMG7) (2)
